Organism: Microlunatus flavus. Proteins placed by automatic annotation (unreviewed entries).

Sub-pathway: carbamoyl phosphate from L-arginine
Step 1 of 2: arginine deiminase (EC 3.5.3.6). Genes: arcA (SAMN05421756_101592, A0A1H9AGF5)
  L-arginine + H2O = L-citrulline + NH4(+) [RHEA:19597]

Pathway: L-arginine degradation via ADI pathway (amino-acid degradation) in Microlunatus flavus.
